L-valine degradation in Rugamonas apoptosis

Class: Amino-acid degradation. Proteins placed by automatic annotation (unreviewed entries).

Member: 3-hydroxyisobutyrate dehydrogenase (EC 1.1.1.31). Genes: mmsB (H3H39_23145, A0A7W2FDX6), mmsB (H3H39_16620, A0A7W2ILK8)
  3-hydroxy-2-methylpropanoate + NAD(+) = 2-methyl-3-oxopropanoate + NADH + H(+) [RHEA:17681]
